Integrated stress response (ISR) signaling pathway - Pseudomonas entomophila
KEGG pathway pen04156
Organism: Pseudomonas entomophila (Prokaryotes > Bacteria > other Gammaproteobacteria > Pseudomonas)
Derived from the reference map by orthology, which does not show that the pathway is active here.
Class: Cellular Processes > Cell growth and death

[Genes]
htpG (PSEEN3628): heat shock protein HtpG [K04079]
PSEENtRNA13: tRNA-Met [K14230]
PSEENtRNA46: tRNA-Met [K14230]
PSEENtRNA47: tRNA-Met [K14230]
PSEENtRNA48: tRNA-Met [K14230]
PSEENtRNA76: tRNA-Met [K14230]
PSEENtRNA77: tRNA-Met [K14230]
dnaK (PSEEN0778): chaperone Hsp70 in DNA biosynthesis/cell division [K04043]
groEL (PSEEN4460): chaperone Hsp60, peptide-dependent ATPase, heat shock protein [K04077; EC 5.6.1.7]
PSEEN5327: putative transporter, ChaC-related [K07232; EC 4.3.2.7]
